Fatty acid biosynthesis in Emergomyces africanus

Class: Lipid metabolism. Proteins placed by automatic annotation (unreviewed entries).

Member: very-long-chain (3R)-3-hydroxyacyl-CoA dehydratase (EC 4.2.1.134). Genes: ACJ72_03849 (A0A1B7NYY8)
  a very-long-chain (3R)-3-hydroxyacyl-CoA = a very-long-chain (2E)-enoyl-CoA + H2O [RHEA:45812]
Member: very-long-chain 3-oxoacyl-CoA reductase (EC 1.1.1.330). Genes: ACJ72_03904 (A0A1B7NYS8)
  a very-long-chain (3R)-3-hydroxyacyl-CoA + NADP(+) = a very-long-chain 3-oxoacyl-CoA + NADPH + H(+) [RHEA:48680]
